One subsystem of EMBL GEMs Sporosarcina ureae P17a, a genome-scale metabolic model of Sporosarcina ureae P17a: 84 reactions and 63 genes.
The model file names no subsystems; reactions are grouped by the subsystem or pathway that their identifiers have in BiGG, VMH, KEGG or MetaCyc, so a group may be only a fragment of its pathway.

1. S-Propane-1,2-diol facilitated transport
   (S)-Propane-1,2-diol [extracellular space] <-> (S)-Propane-1,2-diol [cytosol]

2. Lacaldehyde reductase (S-propane-1,2-diol forming), EC 1.1.1.77
   H+ + L-Lactaldehyde + NADH <-> (S)-Propane-1,2-diol + NAD+  (cytosol)
   Genes: WP_083035044.1

3. Propanediol dehydratase, EC 4.2.1.28
   (S)-Propane-1,2-diol -> H2O + Propanal  (cytosol)
   Genes: WP_083034996.1 and WP_083034997.1 and WP_083034998.1

4. Aldehyde dehydrogenase (propanal, NADP)
   H2O + NADP+ + Propanal -> 2 H+ + NADPH + Propionate (n-C3:0)  (cytosol)
   Genes: WP_083034289.1

5. Acetate-CoA ligase (ADP-forming), EC 6.2.1.13
   ATP + CoA + Propionate (n-C3:0) -> ADP + Phosphate + Propanoyl-CoA  (cytosol)
   Genes: WP_083032043.1

6. 2-methylcitrate synthase, EC 2.3.3.5
   H2O + Oxaloacetate + Propanoyl-CoA -> 2-Methylcitrate + CoA + H+  (cytosol)

7. 2-methylcitrate dehydratase, EC 4.2.1.79
   2-Methylcitrate -> Cis-2-Methylaconitate + H2O  (cytosol)

8. 2-methylisocitrate dehydratase, EC 4.2.1.99
   Cis-2-Methylaconitate + H2O <-> Methylisocitrate  (cytosol)
   Genes: WP_083034049.1

9. Methylisocitrate lyase, EC 4.1.3.30
   Methylisocitrate <-> Pyruvate + Succinate  (cytosol)
   Genes: WP_083034051.1

10. Propanoyl-CoA: succinate CoA-transferase, EC 2.8.3.1
   Propanoyl-CoA + Succinate -> Propionate (n-C3:0) + Succinyl-CoA  (cytosol)
   Genes: WP_083034828.1

11. Propionate kinase, EC 2.7.2.15
   ADP + Propanoyl phosphate <-> ATP + Propionate (n-C3:0)  (cytosol)
   Genes: WP_083032290.1

12. Methylmalonyl-CoA mutase
   Succinyl-CoA -> (S)-Methylmalonyl-CoA  (cytosol)
   Genes: WP_083030780.1

13. Methylmalonyl-CoA decarboxylase, EC 4.1.1.9
   H+ + (S)-Methylmalonyl-CoA -> CO2 + Propanoyl-CoA  (cytosol)

14. Phosphate acetyltransferase, EC 2.3.1.8
   Phosphate + Propanoyl-CoA -> CoA + Propanoyl phosphate  (cytosol)
   Genes: WP_083034903.1

15. Methylmalonyl-CoA epimerase, EC 5.1.99.1
   (R)-Methylmalonyl-CoA <-> (S)-Methylmalonyl-CoA  (cytosol)
   Genes: WP_083030795.1 or WP_083033155.1

16. Methylmalonyl-CoA mutase, EC 5.4.99.2
   Succinyl-CoA -> (R)-Methylmalonyl-CoA  (cytosol)
   Genes: WP_083030780.1 or (WP_083030777.1 and WP_083030780.1)

17. 2-dehydro-D-gluconate reductase (NADH)
   H+ + NADH + 2-Dehydro-D-gluconate -> D-Gluconate + NAD+  (cytosol)
   Genes: WP_083031463.1

18. 5-dehydro-D-gluconate reductase, EC 1.1.1.69
   5-Dehydro-D-gluconate + H+ + NADPH <-> D-Gluconate + NADP+  (cytosol)
   Genes: WP_083031996.1

19. 2-dehydro-D-gluconate reductase (NADPH), EC 1.1.1.215
   H+ + NADPH + 2-Dehydro-D-gluconate -> D-Gluconate + NADP+  (cytosol)
   Genes: WP_083031463.1

20. N-acetylmuramate 6-phosphate hydrolase, EC 4.2.1.126
   N-acetylmuramate 6-phosphate + H2O -> N-Acetyl-D-glucosamine 6-phosphate + D-Lactate  (cytosol)

21. N-acetylglucosamine-6-phosphate deacetylase, EC 3.5.1.25
   N-Acetyl-D-glucosamine 6-phosphate + H2O -> Acetate + D-Glucosamine 6-phosphate  (cytosol)
   Genes: WP_083034611.1

22. Glucosamine-6-phosphate deaminase, EC 3.5.99.6
   D-Glucosamine 6-phosphate + H2O -> D-Fructose 6-phosphate + Ammonium  (cytosol)
   Genes: WP_083036118.1

23. N-acetylmannosamine 6-phosphate epimerase, EC 5.1.3.9
   N-Acetyl-D-mannosamine 6-phosphate <-> N-Acetyl-D-glucosamine 6-phosphate  (cytosol)

24. Alcohol dehydrogenase (methanol), EC 1.1.1.244
   Methanol + NAD+ <-> Formaldehyde + H+ + NADH  (cytosol)
   Genes: WP_083032156.1

25. Alcohol dehydrogenase (glycerol), EC 1.1.1.72
   D-Glyceraldehyde + H+ + NADH <-> Glycerol + NAD+  (cytosol)
   Genes: WP_083034435.1 or WP_083034925.1

26. Glycerol kinase, EC 2.7.1.30
   ATP + Glycerol -> ADP + Glycerol 3-phosphate + H+  (cytosol)
   Genes: WP_083034963.1

27. Alcohol dehydrogenase (butanol), EC 1.1.1, 1.1.1.-
   NAD+ + Butanol <-> Butanal + H+ + NADH  (cytosol)
   Genes: WP_083034925.1

28. Aldehyde dehydrogenase (butanal, NAD)
   Butanal + H2O + NAD+ -> Butyrate (n-C4:0) + 2 H+ + NADH  (cytosol)
   Genes: WP_083034594.1

29. Allantoate amidohydrolase, EC 3.5.3.9
   Allantoate + 2 H+ + 2 H2O -> CO2 + 2 Ammonium + (-)-Ureidoglycolate  (cytosol)
   Genes: WP_083035068.1

30. N-acetyl-D-mannosamine kinase, EC 2.7.1.60
   N-Acetyl-D-mannosamine + ATP -> N-Acetyl-D-mannosamine 6-phosphate + ADP + H+  (cytosol)
   Genes: WP_083033412.1

31. L-fucose isomerase, EC 5.3.1.3
   D Arabinose <-> D-Ribulose  (cytosol)
   Genes: WP_083035498.1

32. L-arabinose isomerase, EC 5.3.1.4
   L-Arabinose <-> L-Ribulose  (cytosol)

33. L-ribulokinase (L-ribulose), EC 2.7.1.16
   ATP + L-Ribulose -> ADP + H+ + L-Ribulose 5-phosphate  (cytosol)

34. L-ribulose-phosphate 4-epimerase, EC 5.1.3.4
   L-Ribulose 5-phosphate <-> D-Xylulose 5-phosphate  (cytosol)
   Genes: WP_083034113.1

35. Arginine deiminase, EC 3.5.3.6
   L-Arginine + H2O -> L-Citrulline + Ammonium  (cytosol)
   Genes: WP_083034384.1

36. 3,5-cyclic-nucleotide phosphodiesterase
   H2O + Cyclic diguanosine monophosphate -> H+ + 5-Phosphoguanylyl(3->5)guanosine  (cytosol)
   Genes: WP_083032049.1 or WP_083032601.1 or WP_083034117.1 or WP_083034210.1 or WP_083034311.1 or WP_083034317.1 or WP_083034471.1 or WP_083034783.1

37. Deoxyribokinase, EC 2.7.1.15
   ATP + Deoxyribose -> 2-Deoxy-D-ribose 5-phosphate + ADP + H+  (cytosol)
   Genes: WP_083035062.1

38. Deoxyribose-phosphate aldolase, EC 4.1.2.4
   2-Deoxy-D-ribose 5-phosphate -> Acetaldehyde + Glyceraldehyde 3-phosphate  (cytosol)
   Genes: WP_083031668.1

39. Aldehyde dehydrogenase (acetaldehyde, NAD), EC 1.2.1.5
   Acetaldehyde + H2O + NAD+ -> Acetate + 2 H+ + NADH  (cytosol)
   Genes: WP_083034289.1 or WP_083034594.1 or WP_083034858.1 or (WP_083034594.1 and WP_083036132.1)

40. Aldehyde dehydrogenase (acetaldehyde, NADP), EC 1.2.1.5
   Acetaldehyde + H2O + NADP+ -> Acetate + 2 H+ + NADPH  (cytosol)
   Genes: WP_083034289.1 or WP_083034594.1

41. Tagatose-bisphosphate aldolase, EC 4.1.2.40
   D-Tagatose 1,6-biphosphate <-> Dihydroxyacetone phosphate + Glyceraldehyde 3-phosphate  (cytosol)

42. Alkaline phosphatase, EC 3.1.3.2
   Dihydroxyacetone phosphate + H2O -> Dihydroxyacetone + Phosphate  (cytosol)
   Genes: WP_083036060.1

43. Phosphopentomutase 2 (deoxyribose), EC 5.4.2.7
   2-Deoxy-D-ribose 1-phosphate <-> 2-Deoxy-D-ribose 5-phosphate  (cytosol)
   Genes: WP_083035549.1

44. Beta-fructofuranosidase, EC 3.2.1.26
   H2O + Sucrose 6-phosphate -> D-Fructose + D-Glucose 6-phosphate  (cytosol)
   Genes: WP_083034919.1

45. Hexokinase (D-fructose:ATP), EC 2.7.1.4
   ATP + D-Fructose -> ADP + D-Fructose 6-phosphate + H+  (cytosol)
   Genes: WP_083035086.1

46. Xylose isomerase, EC 5.3.1.5
   D-Glucose <-> D-Fructose  (cytosol)

47. Phosphoglucomutase, EC 5.4.2.5
   D-Glucose 1-phosphate <-> D-Glucose 6-phosphate  (cytosol)
   Genes: WP_083034205.1

48. Formyl-CoA Transferase, EC 2.8.3.16
   Formyl-CoA + Oxalate <-> Formate + Oxalyl-CoA  (cytosol)
   Genes: WP_083034740.1

49. Fructose-1-phosphate kinase, EC 2.7.1.56
   ATP + D-Fructose 1-phosphate -> ADP + D-Fructose 1,6-bisphosphate + H+  (cytosol)
   Genes: WP_083032549.1

50. Galactokinase, EC 2.7.1.6
   ATP + D-Galactose <-> ADP + Alpha-D-Galactose 1-phosphate + H+  (cytosol)
   Genes: WP_083035145.1

51. Galactitol-1-phosphate dehydrogenase, EC 1.1.1.251, 1.1.1.
   Galactitol 1-phosphate + NAD+ <-> H+ + NADH + D-Tagatose 6-phosphate  (cytosol)

52. Phosphofructokinase, EC 2.7.1.56
   ATP + D-Tagatose 6-phosphate -> ADP + H+ + D-Tagatose 1,6-biphosphate  (cytosol)
   Genes: WP_083032262.1

53. 4-hydroxy-2-oxopentanoate aldolase, EC 4.1.3.39
   4-Hydroxy-2-oxopentanoate -> Acetaldehyde + Pyruvate  (cytosol)

54. Hydroxypyruvate reductase (NADH), EC 1.1.1.81
   H+ + Hydroxypyruvate + NADH -> (R)-Glycerate + NAD+  (cytosol)
   Genes: WP_083031463.1 or WP_083034854.1

55. Hydroxypyruvate reductase (NADPH), EC 1.1.1.81
   H+ + Hydroxypyruvate + NADPH -> (R)-Glycerate + NADP+  (cytosol)
   Genes: WP_083031463.1

56. Lactaldehyde dehydrogenase, EC 1.2.1.22
   H2O + L-Lactaldehyde + NAD+ -> 2 H+ + L-Lactate + NADH  (cytosol)
   Genes: WP_083034289.1 or WP_083034358.1 or WP_083034435.1 or WP_083034594.1

57. Malate decarboxylating oxidoreductase (decarboxylating), EC 1.1.1.83
   D-Malate + NAD+ -> CO2 + NADH + Pyruvate  (cytosol)
   Genes: WP_083036024.1

58. Phenylacetate-CoA ligase, EC 6.2.1.30
   ATP + CoA + Phenylacetic acid -> AMP + Phenylacetyl-CoA + Diphosphate  (cytosol)
   Genes: WP_083034581.1

59. Ring 1,2-phenylacetyl-CoA epoxidase (NADPH)
   H+ + NADPH + O2 + Phenylacetyl-CoA -> H2O + NADP+ + Ring 1,2-epoxyphenylacetyl-CoA  (cytosol)

60. Ring 1,2-epoxyphenylacetyl-CoA isomerase (oxepin-CoA forming)
   Ring 1,2-epoxyphenylacetyl-CoA <-> 2-oxepin-2(3H)-ylideneacetyl-CoA  (cytosol)
   Genes: WP_083034593.1

61. Oxepin-CoA hydrolase/ 3-oxo-5,6-dehydrosuberyl-CoA semialdehyde dehydrogenase (NADP+)
   2-oxepin-2(3H)-ylideneacetyl-CoA + 2 H2O + NADP+ -> 3-oxo-5,6-dehydrosuberyl-CoA + 2 H+ + NADPH  (cytosol)

62. 3-oxo-5,6-dehydrosuberyl-CoA thiolase, EC 2.3.1.223
   3-oxo-5,6-dehydrosuberyl-CoA + CoA -> 2,3-dehydroadipyl-CoA + Acetyl-CoA  (cytosol)
   Genes: WP_083034593.1 and WP_083034596.1

63. 2,3-dehydroadipyl-CoA hydratase, EC 4.2.1.17
   2,3-dehydroadipyl-CoA + H2O <-> (3S)-3-Hydroxyadipyl-CoA  (cytosol)
   Genes: WP_083035349.1

64. 3-hydroxyadipyl-CoA dehydrogenase (NAD+), EC 1.1.1.35
   (3S)-3-Hydroxyadipyl-CoA + NAD+ <-> H+ + NADH + 3-Oxoadipyl-CoA  (cytosol)

65. Phosphoglycolate phosphatase, EC 3.1.3.18
   2-Phosphoglycolate + H2O -> Glycolate + Phosphate  (cytosol)
   Genes: WP_083033408.1

66. Phosphopentomutase, EC 5.4.2, 5.4.2.2, 5.4.2.7
   Alpha-D-Ribose 1-phosphate <-> Alpha-D-Ribose 5-phosphate  (cytosol)
   Genes: WP_083035549.1

67. Phenylpropanoate Dioxygenase, EC 1.14.12.19
   H+ + NADH + O2 + Phenylpropanoate -> Cis-3-(3-carboxyethyl)-3,5-cyclohexadiene-1,2-diol + NAD+  (cytosol)

68. 2,3-dihydroxyphenylpropionate dehydrogenase, EC 1.3.1.87
   Cis-3-(3-carboxyethyl)-3,5-cyclohexadiene-1,2-diol + NAD+ -> 3-(2,3-Dihydroxyphenyl)propanoate + H+ + NADH  (cytosol)
   Genes: WP_083031302.1

69. 2,3-dihydroxypheylpropionate 1,2-dioxygenase, EC 1.13.11.16
   3-(2,3-Dihydroxyphenyl)propanoate + O2 -> H+ + 2-Hydroxy-6-oxonona-2,4-diene-1,9-dioate  (cytosol)

70. 2-hydroxy-6-ketonona-2,4-dienedioic acid hydrolase, EC 3.7.1.14
   H2O + 2-Hydroxy-6-oxonona-2,4-diene-1,9-dioate -> H+ + 2-Oxopent-4-enoate + Succinate  (cytosol)
   Genes: WP_083031342.1

71. Ribokinase, EC 2.7.1.15
   ATP + D-Ribose -> ADP + H+ + Alpha-D-Ribose 5-phosphate  (cytosol)
   Genes: WP_083035062.1

72. Sucrose hydrolyzing enzyme, EC 3.2.1.48
   H2O + Sucrose -> D-Fructose + D-Glucose  (cytosol)
   Genes: WP_083034919.1

73. UDPglucose 4-epimerase, EC 5.1.3.2
   UDPglucose <-> UDPgalactose  (cytosol)
   Genes: WP_083033596.1

74. 4-methyl-2-oxopentaoate dehydrogenase (ferredoxin)
   4-Methyl-2-oxopentanoate + CoA + Ferredoxin (oxidized form 4:2) <-> CO2 + H+ + Isovaleryl-CoA + Ferredoxin (reduced form 4:2)  (cytosol)

75. Amylomaltase (maltotetraose), EC 2.4.1.25
   Maltose + Maltotetraose -> D-Glucose + Maltopentaose  (cytosol)

76. Amylomaltase (maltopentaose), EC 2.4.1.25
   Maltose + Maltopentaose -> D-Glucose + Maltohexaose  (cytosol)

77. Amylomaltase (maltohexaose), EC 2.4.1.25
   Maltose + Maltohexaose -> D-Glucose + Maltoheptaose  (cytosol)

78. Maltodextrin glucosidase (maltoheptaose), EC 3.2.1.20
   H2O + Maltoheptaose -> D-Glucose + Maltohexaose  (cytosol)
   Genes: WP_083035248.1

79. Maltodextrin glucosidase (maltohexaose), EC 3.2.1.20
   H2O + Maltohexaose -> D-Glucose + Maltopentaose  (cytosol)
   Genes: WP_083035248.1

80. Maltodextrin glucosidase (maltopentaose), EC 3.2.1.74
   H2O + Maltopentaose -> D-Glucose + Maltotetraose  (cytosol)
   Genes: WP_083035248.1

81. Maltodextrin glucosidase (maltotetraose)
   H2O + Maltotetraose -> D-Glucose + Maltotriose  (cytosol)
   Genes: WP_083035248.1

82. Maltodextrin glucosidase (maltotriose), EC 3.2.1.20
   H2O + Maltotriose -> D-Glucose + Maltose  (cytosol)
   Genes: WP_083035248.1

83. Hexokinase (D-mannose:ATP), EC 2.7.1.7
   ATP + D-Mannose -> ADP + H+ + D-Mannose 6-phosphate  (cytosol)

84. Mannose 6-phosphate phosphatase
   H2O + D-Mannose 6-phosphate -> D-Mannose + Phosphate  (cytosol)
   Genes: WP_083032965.1

Subsystem: Alternate Carbon Metabolism